23S rRNA modification in Desulfovibrio desulfuricans IC1

Genome GCF_017815575.1 (Thermodesulfobacteriota); 7 of 12 orthologous groups present.

- RlmE, 23S rRNA U2552 (ribose-2'-O)-methylase RlmE/FtsJ (COG0293; EC 2.1.1.166): J8J02_RS11345 (WP_022659653.1, 226 aa)
  uridine(2552) in 23S rRNA + S-adenosyl-L-methionine = 2'-O-methyluridine(2552) in 23S rRNA + S-adenosyl-L-homocysteine + H(+)
- RlmH, 23S rRNA pseudoU1915 N3-methylase RlmH (COG1576; EC 2.1.1.177): J8J02_RS02975 (WP_022657893.1, 157 aa)
  pseudouridine(1915) in 23S rRNA + S-adenosyl-L-methionine = N(3)-methylpseudouridine(1915) in 23S rRNA + S-adenosyl-L-homocysteine + H(+)
- RlmK, 23S rRNA G2069 N7-methylase RlmK or C1962 C5-methylase RlmI (COG1092; EC 2.1.1.264): J8J02_RS11725 (WP_022659573.1, 393 aa)
  guanosine(2069) in 23S rRNA + S-adenosyl-L-methionine = N(2)-methylguanosine(2069) in 23S rRNA + S-adenosyl-L-homocysteine + H(+)
- RlmN, 23S rRNA A2503 and tRNA A37 adenine C2-methylase RlmN (COG0820; EC 2.1.1.192): J8J02_RS13295 (WP_022659756.1, 352 aa)
  (1) adenosine(2503) in 23S rRNA + 2 reduced [2Fe-2S]-[ferredoxin] + 2 S-adenosyl-L-methionine = 2-methyladenosine(2503) in 23S rRNA + 5'-deoxyadenosine + L-methionine + 2 oxidized [2Fe-2S]-[ferredoxin] + S-adenosyl-L-homocysteine. (2) adenosine(37) in tRNA + 2 reduced [2Fe-2S]-[ferredoxin] + 2 S-adenosyl-L-methionine = 2-methyladenosine(37) in tRNA + 5'-deoxyadenosine + L-methionine + 2 oxidized [2Fe-2S]-[ferredoxin] + S-adenosyl-L-homocysteine
- RlhA, 23S rRNA C2501 and tRNA U34 5'-hydroxylation protein RlhA/YrrN/YrrO (COG0826): J8J02_RS14755 (WP_022659013.1, 742 aa)
- RluA, 23S rRNA- or tRNA-specific pseudouridine synthase RluA (COG0564; EC 5.4.99.28;EC 5.4.99.29): J8J02_RS02460 (WP_209818649.1, 368 aa), J8J02_RS06020 (WP_209819132.1, 524 aa), J8J02_RS10195 (WP_245170762.1, 418 aa)
  uridine(32) in tRNA = pseudouridine(32) in tRNA; uridine(746) in 23S rRNA = pseudouridine(746) in 23S rRNA
- YhaM, 23S rRNA maturation 3'-5' exoribonuclease YhaM (COG3481): J8J02_RS14255 (WP_209818297.1, 343 aa)
Not found in this genome: RlmF (COG3129), RlmJ (COG2961), RlmL (COG0116), RlmM (COG2933), MrnC (COG1939)
